Organism: Homo sapiens
Evidence: text mining, prediction, high-throughput screens or automatic expansion of pathway diagrams; not curated as such by hand

Text-mined or predicted regulation:
Transcription factors without a cited paper, each regulates transcription of [this gene product]: CTCF, STAT1 [PAZAR, DoRothEA confidence D]

Intercellular roles and location: cell surface, ecm, extracellular, plasma membrane, secreted

Target: IGKV4-1
Identifier: P06312
Protein name: Immunoglobulin kappa variable 4-1